# Ribosome - Rhodopirellula sp. P2
KEGG pathway rhoi03010
Organism: Rhodopirellula sp. P2 (Prokaryotes > Bacteria > Planctomycetota > Rhodopirellula)
Derived from the reference map by orthology, which does not show that the pathway is active here.
Only part of this genome's gene assignments is listed here.
Class: Genetic Information Processing > Translation

Genes
* rplA (PSR62_23470): large subunit ribosomal protein L1 [K02863]
* rplJ (PSR62_23465): large subunit ribosomal protein L10 [K02864]
* rplK (PSR62_07810): large subunit ribosomal protein L11 [K02867]
* rplN (PSR62_07945): large subunit ribosomal protein L14 [K02874]
* rplO (PSR62_07905): large subunit ribosomal protein L15 [K02876]
* rplP (PSR62_07960): large subunit ribosomal protein L16 [K02878]
* rplR (PSR62_07915): large subunit ribosomal protein L18 [K02881]
* rplB (PSR62_07980): large subunit ribosomal protein L2 [K02886]
* rplT (PSR62_09375): large subunit ribosomal protein L20 [K02887]
* rplU (PSR62_03420): large subunit ribosomal protein L21 [K02888]
* rplV (PSR62_07970): large subunit ribosomal protein L22 [K02890]
* rplW (PSR62_07985): large subunit ribosomal protein L23 [K02892]
* rplX (PSR62_07940): large subunit ribosomal protein L24 [K02895]
* rpmA (PSR62_10015): large subunit ribosomal protein L27 [K02899]
* rpmB (PSR62_06980): large subunit ribosomal protein L28 [K02902]
* rpmC (PSR62_07955): large subunit ribosomal protein L29 [K02904]
* rplC (PSR62_07995): large subunit ribosomal protein L3 [K02906]
* rpmE (PSR62_05080): large subunit ribosomal protein L31 [K02909]
* rpmF (PSR62_21210): large subunit ribosomal protein L32 [K02911]
* rpmG (PSR62_06295): large subunit ribosomal protein L33 [K02913]
* rpmI (PSR62_09370): large subunit ribosomal protein L35 [K02916]
* ykgO (PSR62_10795): large subunit ribosomal protein L36 [K02919]
* rplE (PSR62_07935): large subunit ribosomal protein L5 [K02931]
* rplL (PSR62_23460): large subunit ribosomal protein L7/L12 [K02935]
* rplI (PSR62_03925): large subunit ribosomal protein L9 [K02939]
* rpsK (PSR62_23855): small subunit ribosomal protein S11 [K02948]
* rpsL (PSR62_08030): small subunit ribosomal protein S12 [K02950]
* rpsM (PSR62_23860): small subunit ribosomal protein S13 [K02952]
* rpsO (PSR62_12240): small subunit ribosomal protein S15 [K02956]
* rpsP (PSR62_23490): small subunit ribosomal protein S16 [K02959]
* rpsR (PSR62_06780): small subunit ribosomal protein S18 [K02963]
* rpsS (PSR62_07975): small subunit ribosomal protein S19 [K02965]
* rpsB (PSR62_02285): small subunit ribosomal protein S2 [K02967]
* rpsU (PSR62_21670): small subunit ribosomal protein S21 [K02970]
* rpsC (PSR62_07965): small subunit ribosomal protein S3 [K02982]
* rpsD (PSR62_20875): small subunit ribosomal protein S4 [K02986]
* rpsE (PSR62_07910): small subunit ribosomal protein S5 [K02988]
* rpsF (PSR62_03915): small subunit ribosomal protein S6 [K02990]
* rpsG (PSR62_08025): small subunit ribosomal protein S7 [K02992]
* rpsH (PSR62_07925): small subunit ribosomal protein S8 [K02994]
* rpsI (PSR62_02685): small subunit ribosomal protein S9 [K02996]
